Oxidative phosphorylation in Paenibacillus popilliae ATCC 14706

Class: Energy metabolism. Proteins placed by automatic annotation (unreviewed entries).

Member: cytochrome-c oxidase (EC 7.1.1.9). Genes: PPOP_0366 (M9LLN7)
  4 Fe(II)-[cytochrome c] + O2 + 8 H(+)(in) = 4 Fe(III)-[cytochrome c] + 2 H2O + 4 H(+)(out) [RHEA:11436]
Member: cytochrome-c oxidase (EC 7.1.1.9). Genes: PPOP_1362 (M9LH18)
  4 Fe(II)-[cytochrome c] + O2 + 8 H(+)(in) = 4 Fe(III)-[cytochrome c] + 2 H2O + 4 H(+)(out) [RHEA:11436]
  2 a quinol + O2 = 2 a quinone + 2 H2O [RHEA:55376]
